Organism: Caulobacter vibrioides CB15, genome GCF_000006905.1 (Alphaproteobacteria); 6 of 24 orthologous groups of one pathway present.

- CysG, Uroporphyrinogen-III C-methyltransferase (COG0007; EC 2.1.1.107): CC_RS00125 (WP_012639858.1, 296 aa), CC_RS03205 (WP_010918504.1, 261 aa), CC_RS05880 (WP_010919002.1, 307 aa)
- CobT2, Cobalamin biosynthesis cobaltochelatase CobT subunit (COG4547; EC 6.6.1.2): CC_RS03480 (WP_010918558.1, 642 aa)
- PduO, Cob(II)alamin adenosyltransferase (COG2096; EC 2.5.1.17): CC_RS03790 (WP_010918615.1, 192 aa)
- CobQ, Cobyric acid synthase (COG1492; EC 6.3.5.10): CC_RS09155 (WP_010919619.1, 484 aa), CC_RS14055 (WP_010920540.1, 484 aa)
- CobY, GTP:adenosylcobinamide-phosphate guanylyltransferase (COG2266; EC 2.7.7.62): CC_RS06060 (WP_012640161.1, 291 aa)
- CobT, NaMN:DMB phosphoribosyltransferase (COG2038; EC 2.4.2.21): CC_RS06845 (WP_010919186.1, 296 aa)
Not found in this genome: CobF (COG2243), CobJ (COG1010), CobM (COG2875), CobK (COG2099), CobL (COG2241), CobL (COG2242), CobH (COG2082), CobB (COG1797), CobN (COG1429), BtuR (COG2109), CbiB (COG1270), CobU (COG2087), CobS (COG0368), CbiK (COG4822), SirB (COG2138), CbiG (COG2073), CbiD (COG1903), CbiZ (COG1865)

Pathway or system: Cobalamine/B12 biosynthesis.
